Organism: Allium sativum
Source: MapMan bin assignment (PLAZA 5.0)

PAF1C initiation and complex (16):
Asa0G00290, Asa0G05012, Asa1G04033, Asa3G00063, Asa3G01937, Asa3G04018, Asa4G00257, Asa4G02272, Asa5G00391, Asa5G03105, Asa5G05191, Asa6G02847, Asa6G04680, Asa7G00143, Asa8G01176, Asa8G05654

ELONGATOR complex (15):
Asa0G00739, Asa2G05951, Asa2G05952, Asa3G00713, Asa3G02490, Asa4G02889, Asa5G01811, Asa5G04716, Asa6G04192, Asa7G00842, Asa7G06906, Asa8G00233, Asa8G01555, Asa8G05527, Asa8G05699

SPT4-SPT5 complex (3):
Asa1G04801, Asa7G04065, Asa7G05736

SPT6-IWS1 complex (11):
Asa0G00083, Asa0G05390, Asa2G01461, Asa2G02419, Asa2G03375, Asa3G04822, Asa6G03633, Asa6G05925, Asa6G05935, Asa7G02006, Asa7G05441

Regulatory protein (2):
Asa6G01904, Asa6G01906

TFIIs factor (2):
Asa2G01588, Asa8G01515

MapMan bin: RNA biosynthesis > RNA polymerase II-dependent transcription > transcription elongation
Identifier: 15.3.5
Parent bin: RNA biosynthesis > RNA polymerase II-dependent transcription
Child terms with annotated genes: RNA biosynthesis > RNA polymerase II-dependent transcription > transcription elongation > PAF1C transcription initiation and elongation complex (16); RNA biosynthesis > RNA polymerase II-dependent transcription > transcription elongation > ELONGATOR transcription elongation complex (15); RNA biosynthesis > RNA polymerase II-dependent transcription > transcription elongation > SPT4-SPT5 transcription elongation complex (3); RNA biosynthesis > RNA polymerase II-dependent transcription > transcription elongation > SPT6-IWS1 transcription elongation complex (11); RNA biosynthesis > RNA polymerase II-dependent transcription > transcription elongation > regulatory protein (MINIYO) (2); RNA biosynthesis > RNA polymerase II-dependent transcription > transcription elongation > TFIIs transcription elongation factor (2)
